Organism: Homo sapiens

Components:
- AKR1C3 (Aldo-keto reductase family 1 member C3, UniProt P42330)
- AKR1D1 (Aldo-keto reductase family 1 member D1, UniProt P51857)
- AKR1C1 (Aldo-keto reductase family 1 member C1, UniProt Q04828)

hu.MAP: huMAP3_08762.1
Evidence: machine learning method evidence used in automatic assertion (ECO:0008004)

Complex: Predicted complex AKR1C1-AKR1C3-AKR1D1
Complex Portal accession: CPX-11526